Pathway: atrial natriuretic peptide signaling pathway
Species: Heterocephalus glaber
Database: Rat Genome Database Pathway Ontology annotations
Description: Atrial natriuretic peptide hormone pathway plays important roles in the regulation of body fluid volume and blood pressure.
Identifier: PW:0000471
Parent terms: is a natriuretic peptide signaling pathway
Evidence codes: ISO sequence orthology

Genes annotated directly (2):
- Nppa (natriuretic peptide A): ISO PMID:12608696; ISO PMID:15758553
- Corin (corin, serine peptidase): ISO PMID:17485366
